D-glucarate degradation in Pseudomonas asplenii

Class: Carbohydrate acid metabolism. Proteins placed by automatic annotation (unreviewed entries).

Sub-pathway: 2,5-dioxopentanoate from D-glucarate
Step 1 of 2: glucarate dehydratase (EC 4.2.1.40). Genes: PF66_04536 (A0A0N0E2G1), SAMN05216598_3516 (A0A1H1WPE3)
  D-glucarate = 5-dehydro-4-deoxy-D-glucarate + H2O [RHEA:14573]
Step 2 of 2: 5-dehydro-4-deoxyglucarate dehydratase (EC 4.2.1.41). Genes: PF66_05901 (A0A0M9GCC5), SAMN05216598_5022 (A0A1H1ZER5), SAMN05216598_0534 (A0A1H6N5J5)
  5-dehydro-4-deoxy-D-glucarate + H(+) = 2,5-dioxopentanoate + CO2 + H2O [RHEA:24608]
